One subsystem of EMBL GEMs Maribacter sedimenticola DSM 19840, a genome-scale metabolic model of Maribacter sedimenticola DSM 19840: 6 reactions and 7 genes.
The model file names no subsystems; reactions are grouped by the subsystem or pathway that their identifiers have in BiGG, VMH, KEGG or MetaCyc, so a group may be only a fragment of its pathway.

- 4-Hydroxybenzoate + H+ + Nicotinamide adenine dinucleotide phosphate - reduced + O2 -> H2O + Nicotinamide adenine dinucleotide phosphate + 3,4-Dihydroxybenzoate in the cytosol. 4 hydroxybenzoate NADPHoxygen oxidoreductase  3 hydroxylating (EC 1.14.13.33), encoded by WP_089261267.1.
- O2 + 3,4-Dihydroxybenzoate -> 2 H+ + Cis,cis-Butadiene-1,2,4-tricarboxylate in the cytosol. Protocatechuate 3 4 dioxygenase (EC 1.13.11.3), encoded by WP_071340299.1 and WP_089261052.1.
- H+ + Cis,cis-Butadiene-1,2,4-tricarboxylate -> 4-Carboxymuconolactone in the cytosol. MUCCY kt (EC 5.5.1.2), encoded by WP_089261051.1.
- H2O + 5-Oxo-4,5-dihydrofuran-2-acetate -> H+ + 3-Oxoadipate in the cytosol. 3-oxoadipate enol-lactone hydrolase (EC 3.1.1.24), encoded by WP_089261050.1.
- Succinyl-CoA + 3-Oxoadipate -> 3-Oxoadipyl-CoA + Succinate in the cytosol. 3-oxoadipate CoA-transferase (EC 2.8.3.6), no gene assigned.
- H+ + Nicotinamide adenine dinucleotide - reduced + O2 + Vanillate -> Formaldehyde + H2O + Nicotinamide adenine dinucleotide + 3,4-Dihydroxybenzoate in the cytosol. Vanillateoxygen oxidoreductase  demethylating (EC 1.14.13.82), encoded by WP_089261061.1 and WP_089261269.1.

Genes: WP_089261267.1, WP_089261051.1, WP_089261050.1, WP_071340299.1, WP_089261052.1, WP_089261061.1, WP_089261269.1

Subsystem: Aromatic Compounds Degradation, B Ketoadipate pathway